2290935.3 (emmamglass/ProbioticsAndWomensHealth): Arginine and proline metabolism
Organism: Parabacteroides acidifaciens
27 reactions and 24 genes.
The model file names no subsystems; reactions are grouped by the subsystem or pathway that their identifiers have in BiGG, VMH, KEGG or MetaCyc, so a group may be only a fragment of its pathway.
The model names genes by KEGG entries, such as pdi:BDI_1202. These are probably homologs, not this organism's own genes.

1. ARGDC (rxn35371_c), EC 4.1.1.19
   L-Arginine + H+ ⇌ CO2 + Agmatine  (cytosol)
   Genes: pdi:BDI_1202

2. AGMATINE-DEIMINASE-RXN (rxn30602_c), EC 3.5.3.12
   Agmatine + H2O → N-Carbamoylputrescine + NH3  (cytosol)
   Genes: pdi:BDI_1176

3. N-Carbamoylputrescine amidohydrolase (rxn00853_c), EC 3.5.1.53
   N-Carbamoylputrescine + H2O + 2 H+ → Putrescine + CO2 + NH3  (cytosol)
   Genes: parc:CI960_09590

4. Acetyl-Coa:Putrescine N-Acetyltransferase (rxn00855_c), EC 2.3.1.57
   Acetyl-CoA + Putrescine → N-Acetylputrescine + CoA + H+  (cytosol)
   Genes: pdi:BDI_1432

5. N-acetyl-L-citrulline amidohydrolase (rxn28377_c), EC 3.5.1.16
   N-Acetyl-L-citrulline + H2O ⇌ Citrulline + Acetate  (cytosol)
   Genes: parc:CI960_21690

6. 2-N-acetyl-L-ornithine amidohydrolase (rxn30596_c), EC 3.5.1.14, 3.5.1.16
   N-Acetylornithine + H2O ⇌ Ornithine + Acetate  (cytosol)
   Genes: parc:CI960_21690

7. ARGINASE-RXN (rxn31988_c), EC 3.5.3.1
   H2O + L-Arginine ⇌ Urea + Ornithine  (cytosol)
   Genes: pdi:BDI_2672

8. L-Ornithine:2-oxo-acid aminotransferase (rxn33315_c), EC 2.6.1.13
   2-Oxoglutarate + Ornithine ⇌ L-Glutamate + L-Glutamate5-semialdehyde  (cytosol)
   Genes: pdi:BDI_2673

9. ATP-L-glutamate 5-phosphotransferase (rxn38123_c), EC 2.7.2.11
   ATP + L-Glutamate ⇌ L-Glutamyl 5-phosphate + ADP  (cytosol)
   Genes: pdi:BDI_2256

10. Glutamate-5-Semialdehyde Dehydrogenase, Glyoxysome (rxn34567_c), EC 1.2.1.41
   NADPH + H+ + L-Glutamyl 5-phosphate → NADP + Phosphate + L-Glutamate5-semialdehyde  (cytosol)
   Genes: pdi:BDI_2257

11. L-Glutamate 5-semialdehyde:NAD+ oxidoreductase (rxn33820_c), EC 1.2.1.88, 1.5.1.12
   L-Glutamate5-semialdehyde + H2O + NAD ⇌ NADH + L-Glutamate + 2 H+  (cytosol)
   Genes: lfs:HFV01_11885 or pdi:BDI_2252

12. L-erythro-4-Hydroxyglutamate:2-oxoglutarate aminotransferase (rxn32253_c), EC 2.6.1.1, 2.6.1.23
   (2S,4R)-2-amino-4-hydroxypentanedioate + 2-Oxoglutarate ⇌ (2R)-2-hydroxy-4-oxopentanedioate + L-Glutamate  (cytosol)
   Genes: osp:Odosp_3285 or alus:STSP2_02342 or pdi:BDI_3491

13. 2-N-acetyl-L-ornithine:2-oxoglutarate 5-aminotransferase (rxn30089_c), EC 2.6.1.11
   2-Oxoglutarate + N-Acetylornithine ⇌ 2-Acetamido-5-oxopentanoate + L-Glutamate  (cytosol)
   Genes: parc:CI960_03445

14. Amino-Acid N-Acetyltransferase (rxn33610_c), EC 2.3.1.1
   Acetyl-CoA + L-Glutamate → CoA + H+ + N-Acetyl-L-glutamate  (cytosol)
   Genes: pmx:PERMA_1160

15. ACETYLGLUTKIN-RXN (rxn30332_c), EC 2.7.2.8
   N-Acetyl-L-glutamate + ATP ⇌ n-acetylglutamyl-phosphate + ADP  (cytosol)
   Genes: pdi:BDI_0488

16. N-Acetyl-G-Glutamyl-Phosphate Reductase, Irreversible, Mitochondrial (rxn30339_c), EC 1.2.1.38
   NADPH + H+ + n-acetylglutamyl-phosphate ⇌ NADP + Phosphate + 2-Acetamido-5-oxopentanoate  (cytosol)
   Genes: parc:CI960_03450

17. Proline Racemase (rxn00933_c), EC 5.1.1.4
   L-Proline → D-Proline  (cytosol)
   Genes: hdi:HDIA_0807

18. 1-pyrroline-5-carboxylate reductase (rxn38909_c), EC 1.5.1.2
   NADP + L-Proline ⇌ 1-Pyrroline-5-carboxylate + NADPH + 2 H+  (cytosol)
   Genes: pdi:BDI_2250

19. 1-pyrroline-5-carboxylate reductase (rxn38910_c), EC 1.5.1.2
   NAD + L-Proline ⇌ NADH + 2 H+ + 1-Pyrroline-5-carboxylate  (cytosol)
   Genes: pdi:BDI_2250

20. HPROa (rxn30397_c), EC 1.5.1.2
   trans-4-Hydroxy-L-proline + NAD ⇌ 3-Hydroxy-L-1-pyrroline-5-carboxylate + NADH + 2 H+  (cytosol)
   Genes: pdi:BDI_2250

21. L-hydroxyproline dehydrogenase (NADP) (rxn30398_c), EC 1.5.1.2
   NADP + trans-4-Hydroxy-L-proline ⇌ NADPH + 2 H+ + 3-Hydroxy-L-1-pyrroline-5-carboxylate  (cytosol)
   Genes: pdi:BDI_2250

22. L-erythro-4-Hydroxyglutamate:NAD+ oxidoreductase (rxn03424_c), EC 1.5.1.12, 1.5.99.8
   4-Hydroxy-L-glutamate + NADH + 2 H+ ⇌ L-4-Hydroxyglutamatesemialdehyde + H2O + NAD  (cytosol)
   Genes: lfs:HFV01_11885 or pdi:BDI_2252

23. 4-Guanidinobutanamide amidohydrolase (rxn38142_c), EC 3.5.1.4
   4-Guanidinobutanamide + H2O → 4-Guanidinobutanoate + NH3  (cytosol)
   Genes: lagg:B0E33_10030

24. Creatinine iminohydrolase (rxn02090_c), EC 3.5.4.1, 3.5.4.21
   Creatinine + H2O + H+ ⇌ N-Methylhydantoin + NH3  (cytosol)
   Genes: loki:Lokiarch_40350

25. carboxyspermidine carboxy-lyase (spermidine-forming) (rxn15949_c), EC 4.1.1.-, 4.1.1.96
   (2S)-2-amino-5-[(3-aminopropyl)amino]pentanoate + H+ → Spermidine + CO2  (cytosol)
   Genes: pdi:BDI_0940

26. carboxynorspermidine carboxy-lyase (norspermidine-forming) (rxn15950_c), EC 4.1.1.-, 4.1.1.96
   (2S)-2-amino-4-[(3-aminopropyl)amino]butanoate + H+ → Bis(3-aminopropyl)amine + CO2  (cytosol)
   Genes: pdi:BDI_0940

27. carbamoyl-phosphate:N2-succinyl-L-ornithine carbamoyltransferase (rxn14372_c), EC 2.1.3.11
   N2-Succinyl-L-ornithine + Carbamoylphosphate → N-Succinyl-L-citrulline + Phosphate + H+  (cytosol)
   Genes: parc:CI960_17480